Galactose metabolism in Bradyrhizobium forestalis

Class: Carbohydrate metabolism. Proteins placed by automatic annotation (unreviewed entries).

Member: UDP-glucose 4-epimerase (EC 5.1.3.2). Genes: galE (CVM73_23005, A0A2M8R579), galE (CVM73_21335, A0A2M8R5U6)
  UDP-alpha-D-glucose = UDP-alpha-D-galactose [RHEA:22168]
